Chorismate biosynthesis in Microbacterium hydrocarbonoxydans

Class: Metabolic intermediate biosynthesis. Proteins placed by automatic annotation (unreviewed entries).

Sub-pathway: chorismate from D-erythrose 4-phosphate and phosphoenolpyruvate
Step 1 of 7: 3-deoxy-7-phosphoheptulonate synthase (EC 2.5.1.54). Genes: aroH (RS84_02594, A0A0M2HGW8), aroG (RS84_01818, A0A0M2HN56), SAMN04489807_1550 (A0A1H4KVJ8)
  D-erythrose 4-phosphate + phosphoenolpyruvate + H2O = 7-phospho-2-dehydro-3-deoxy-D-arabino-heptonate + phosphate [RHEA:14717]
Step 2 of 7: 3-dehydroquinate synthase (EC 4.2.3.4). Genes: aroB (RS84_02963, A0A0M2HPD6), aroB (SAMN04489807_1967, A0A1H4LZI2)
  7-phospho-2-dehydro-3-deoxy-D-arabino-heptonate = 3-dehydroquinate + phosphate [RHEA:21968]
Step 3 of 7: 3-dehydroquinate dehydratase (EC 4.2.1.10). Genes: aroQ (RS84_02964, A0A0M2HN29), aroQ (SAMN04489807_1968, A0A1H4LZP1)
  3-dehydroquinate = 3-dehydroshikimate + H2O [RHEA:21096]
Step 4 of 7: shikimate dehydrogenase (NADP(+)) (EC 1.1.1.25). Genes: SAMN04489807_0279 (A0A1H4ITW2)
  shikimate + NADP(+) = 3-dehydroshikimate + NADPH + H(+) [RHEA:17737]
Step 5 of 7: shikimate kinase (EC 2.7.1.71). Genes: aroK (RS84_02962, A0A0M2HPD4), aroK (SAMN04489807_1966, A0A1H4M043)
  shikimate + ATP = 3-phosphoshikimate + ADP + H(+) [RHEA:13121]
Step 6 of 7: 3-phosphoshikimate 1-carboxyvinyltransferase (EC 2.5.1.19). Genes: aroA (RS84_03457, A0A0M2HQR6), aroA (SAMN04489807_2455, A0A1H4NEZ4)
  3-phosphoshikimate + phosphoenolpyruvate = 5-O-(1-carboxyvinyl)-3-phosphoshikimate + phosphate [RHEA:21256]
Step 7 of 7: chorismate synthase (EC 4.2.3.5). Genes: aroC (RS84_02961, A0A0M2HHY3), aroC (SAMN04489807_1965, A0A1H4LZP9)
  5-O-(1-carboxyvinyl)-3-phosphoshikimate = chorismate + phosphate [RHEA:21020]
